Predicted complex SLC39A1-SORBS3
Organism: Homo sapiens
Complex Portal accession: CPX-17772

Components:
SORBS3 (Vinexin, UniProt O60504)
SLC39A1 (Zinc transporter ZIP1, UniProt Q9NY26)

hu.MAP: huMAP3_00344.1
Evidence: machine learning method evidence used in automatic assertion (ECO:0008004)